One subsystem of EMBL GEMs Paenibacillus sanguinis 2301083 DSM 16941, a genome-scale metabolic model of Paenibacillus sanguinis 2301083 DSM 16941: 3 reactions and 2 genes.
The model file names no subsystems; reactions are grouped by the subsystem or pathway that their identifiers have in BiGG, VMH, KEGG or MetaCyc, so a group may be only a fragment of its pathway.

1. Allantoinase, EC 3.5.2.5
   Allantoin + H2O → Allantoate + H+  (cytosol)
   Genes: WP_018751169.1

2. Ferredoxin-Nitrite Reductase, EC 1.7.7.1
   8 H+ + Nitrite + 6 Reduced ferredoxin → 2 H2O + Ammonium + 6 Oxidized ferredoxin  (cytosol)
   Genes: WP_018749951.1

3. Ureidoglycolate hydrolase, EC 3.5.3.19
   2 H+ + H2O + (-)-Ureidoglycolate → CO2 + Glyoxylate + 2 Ammonium  (cytosol)

Subsystem: Nitrogen metabolism